Pathway: Propanoate metabolism - Rhizobium sullae
KEGG pathway rsul00640
Organism: Rhizobium sullae (Prokaryotes > Bacteria > Alphaproteobacteria > Rhizobium)
Genes are placed on KEGG's reference pathway by orthology. The organism may not use every step.
Class: Metabolism > Carbohydrate metabolism

Propanoyl-CoA metabolism, propanoyl-CoA => succinyl-CoA (module M00741, complete in this genome):
Step 1: Propanoyl-CoA => (S)-Methylmalonyl-CoA. ATP + Propanoyl-CoA + HCO3- <=> ADP + Orthophosphate + (S)-Methylmalonyl-CoA (R01859, EC 6.4.1.3). Catalysed by propionyl-CoA carboxylase alpha subunit: N2599_08080; propionyl-CoA carboxylase beta subunit: N2599_08040; acetyl-CoA/propionyl-CoA/long-chain acyl-CoA carboxylase, biotin carboxylase, biotin carboxyl carrier protein: N2599_25625.
Step 2: (S)-Methylmalonyl-CoA <=> (R)-Methylmalonyl-CoA. (R)-Methylmalonyl-CoA <=> (S)-Methylmalonyl-CoA (R02765, EC 5.1.99.1). Catalysed by methylmalonyl-CoA/ethylmalonyl-CoA epimerase: mce (N2599_10560).
Step 3: (R)-Methylmalonyl-CoA <=> Succinyl-CoA (R00833, EC 5.4.99.2). Catalysed by methylmalonyl-CoA mutase: scpA (N2599_34025).

Further reactions:
- Propanoyl-CoA <=> Propenoyl-CoA. Electron-transferring flavoprotein + Propanoyl-CoA <=> Reduced electron-transferring flavoprotein + Propenoyl-CoA (R04432, EC 1.3.8.1). Catalysed by butyryl-CoA dehydrogenase: N2599_25450.
- Propenoyl-CoA <=> 3-Hydroxypropionyl-CoA. 3-Hydroxypropionyl-CoA <=> Propenoyl-CoA + H2O (R03045, EC 4.2.1.17). Catalysed by enoyl-CoA hydratase: N2599_20545; 3-hydroxyacyl-CoA dehydrogenase / enoyl-CoA hydratase / 3-hydroxybutyryl-CoA epimerase: N2599_00965.
- 3-Oxopropanoate => Acetyl-CoA. 3-Oxopropanoate + CoA + NAD+ <=> Acetyl-CoA + CO2 + NADH + H+ (R00705, EC 1.2.1.18, 1.2.1.27). Catalysed by malonate-semialdehyde dehydrogenase (acetylating) / methylmalonate-semialdehyde dehydrogenase: N2599_01705.
- 3-Oxopropanoate => Acetyl-CoA. 3-Oxopropanoate + CoA + NADP+ <=> Acetyl-CoA + CO2 + NADPH + H+ (R00706, EC 1.2.1.18). Catalysed by malonate-semialdehyde dehydrogenase (acetylating) / methylmalonate-semialdehyde dehydrogenase: N2599_01705.
- (Z)-But-2-ene-1,2,3-tricarboxylate <=> (2S,3R)-3-Hydroxybutane-1,2,3-tricarboxylate. (2S,3R)-3-Hydroxybutane-1,2,3-tricarboxylate <=> (Z)-But-2-ene-1,2,3-tricarboxylate + H2O (R04425, EC 4.2.1.99). Catalysed by aconitate hydratase A / 2-methylisocitrate dehydratase: acnA (N2599_16860).
- (2S,3R)-3-Hydroxybutane-1,2,3-tricarboxylate <=> Succinate. (2S,3R)-3-Hydroxybutane-1,2,3-tricarboxylate <=> Pyruvate + Succinate (R00409, EC 4.1.3.30). Catalysed by isocitrate/methylisocitrate lyase: aceA (N2599_01625).
- Propanoyl-CoA <=> Propionyladenylate. Propionyladenylate + CoA <=> AMP + Propanoyl-CoA (R00926, EC 6.2.1.1, 6.2.1.17). Catalysed by acetyl-CoA synthetase: N2599_16050, acs (N2599_17985), acs (N2599_34260); propionyl-CoA synthetase: N2599_18000.
- Propionyladenylate <=> Propanoate. ATP + Propanoate <=> Diphosphate + Propionyladenylate (R01354, EC 6.2.1.1, 6.2.1.17). Catalysed by acetyl-CoA synthetase: N2599_16050, acs; propionyl-CoA synthetase: N2599_18000.
- Thiamin diphosphate + 2-Oxobutanoate => 2-(alpha-Hydroxypropyl)thiamine diphosphate. 2-Oxobutanoate + Thiamin diphosphate <=> 2-(alpha-Hydroxypropyl)thiamine diphosphate + CO2 (R10996, EC 1.2.4.4). Catalysed by 2-oxoisovalerate dehydrogenase E1 component subunit alpha: N2599_25445; 2-oxoisovalerate dehydrogenase E1 component subunit beta: N2599_25440.
- 2-(alpha-Hydroxypropyl)thiamine diphosphate + Enzyme N6-(lipoyl)lysine <=> Enzyme N6-(S-propyldihydrolipoyl)lysine + Thiamin diphosphate (R10997, EC 1.2.4.4). Catalysed by 2-oxoisovalerate dehydrogenase E1 component subunit alpha: N2599_25445; 2-oxoisovalerate dehydrogenase E1 component subunit beta: N2599_25440.
- Enzyme N6-(S-propyldihydrolipoyl)lysine => Enzyme N6-(dihydrolipoyl)lysine + Propanoyl-CoA. Propanoyl-CoA + Enzyme N6-(dihydrolipoyl)lysine <=> CoA + Enzyme N6-(S-propyldihydrolipoyl)lysine (R10998, EC 2.3.1.168). Catalysed by 2-oxoisovalerate dehydrogenase E2 component (dihydrolipoyl transacylase): N2599_25435.
- Enzyme N6-(dihydrolipoyl)lysine => Enzyme N6-(lipoyl)lysine. Enzyme N6-(dihydrolipoyl)lysine + NAD+ <=> Enzyme N6-(lipoyl)lysine + NADH + H+ (R07618, EC 1.8.1.4). Catalysed by dihydrolipoyl dehydrogenase: lpdA (N2599_09040), lpdA (N2599_16580), lpdA (N2599_25430).
- Propanoate <=> Propanoyl-CoA. Acetyl-CoA + Propanoate <=> Acetate + Propanoyl-CoA (R00928, EC 2.8.3.1). Catalysed by propionate CoA-transferase: N2599_04875, N2599_34250.
- Propanoate <=> Propanoyl phosphate. ATP + Propanoate <=> ADP + Propanoyl phosphate (R01353, EC 2.7.2.1). Catalysed by acetate kinase: N2599_09830, N2599_26045, N2599_29595.
- 3-Oxopropanoate <=> beta-Alanine. L-Alanine + 3-Oxopropanoate <=> Pyruvate + beta-Alanine (R00907, EC 2.6.1.18). Catalysed by beta-alanine--pyruvate transaminase: N2599_11900.
- beta-Alanine <=> 3-Oxopropanoate. beta-Alanine + 2-Oxoglutarate <=> 3-Oxopropanoate + L-Glutamate (R00908, EC 2.6.1.19). Catalysed by 4-aminobutyrate aminotransferase: N2599_18775.
- Acetyl-CoA => Malonyl-CoA. ATP + Acetyl-CoA + HCO3- <=> ADP + Orthophosphate + Malonyl-CoA (R00742, EC 6.4.1.2). Catalysed by acetyl-CoA carboxylase, biotin carboxylase subunit: accC (N2599_10330), N2599_32740; acetyl-CoA carboxylase carboxyl transferase subunit alpha: N2599_16320; acetyl-CoA carboxylase carboxyl transferase subunit beta: accD (N2599_18165); acetyl-CoA carboxylase biotin carboxyl carrier protein: accB (N2599_10325), N2599_32745; acetyl-CoA/propionyl-CoA/long-chain acyl-CoA carboxylase, biotin carboxylase, biotin carboxyl carrier protein: N2599_25625.
- Malonyl-CoA => Acetyl-CoA. Malonyl-CoA <=> Acetyl-CoA + CO2 (R00233, EC 4.1.1.9). Catalysed by malonyl-CoA decarboxylase: N2599_22905.
- (S)-Methylmalonate semialdehyde => Propanoyl-CoA. (S)-Methylmalonate semialdehyde + CoA + NAD+ <=> Propanoyl-CoA + CO2 + NADH + H+ (R00935, EC 1.2.1.27). Catalysed by malonate-semialdehyde dehydrogenase (acetylating) / methylmalonate-semialdehyde dehydrogenase: N2599_01705.
- Succinate <=> Succinyl-CoA. ATP + Succinate + CoA <=> ADP + Orthophosphate + Succinyl-CoA (R00405, EC 6.2.1.5). Catalysed by succinyl-CoA synthetase alpha subunit: sucD (N2599_16615); succinyl-CoA synthetase beta subunit: sucC (N2599_16620).
- Glycerone phosphate => Methylglyoxal. Glycerone phosphate <=> Methylglyoxal + Orthophosphate (R01016, EC 4.2.3.3). Catalysed by methylglyoxal synthase: N2599_19220.
- Methylglyoxal => Hydroxyacetone. Methylglyoxal + NADH + H+ <=> Hydroxyacetone + NAD+ (R10718, EC 1.1.1.-). Catalysed by methylglyoxal reductase: N2599_32025.
- (S)-Lactate <=> Lactoyl-CoA. Lactoyl-CoA + Propanoate <=> (S)-Lactate + Propanoyl-CoA (R01449, EC 2.8.3.1). Catalysed by propionate CoA-transferase: N2599_04875, N2599_34250.

Modules complete in this genome:
- Propanoyl-CoA metabolism, propanoyl-CoA => succinyl-CoA (M00741)
